L-arabinan degradation in Sphingobium xenophagum

Class: Glycan metabolism. Proteins placed by automatic annotation (unreviewed entries).

Other members. Genes: MBESOW_P0385 (A0A401IXN3)
